Urea cycle in Methylobacterium durans

Class: Nitrogen metabolism. Proteins placed by automatic annotation (unreviewed entries).

Sub-pathway: L-ornithine and urea from L-arginine
Step 1 of 1: arginase (EC 3.5.3.1). Genes: rocF (DK389_23980, A0A2U8WA11)
  L-arginine + H2O = urea + L-ornithine [RHEA:20569]
